# Lysine degradation - Skermanella rosea
KEGG pathway sroe00310
Organism: Skermanella rosea (Prokaryotes > Bacteria > Alphaproteobacteria > Skermanella)
Derived from the reference map by orthology, which does not show that the pathway is active here.
Class: Metabolism > Amino acid metabolism

Reactions
  5-Oxopentanoate <=> Glutarate. 5-Oxopentanoate + NAD+ + H2O <=> Glutarate + NADH + H+ (R02401, EC 1.2.1.20). Catalysed by succinate-semialdehyde dehydrogenase / glutarate-semialdehyde dehydrogenase: gabD (JL101_004975).
  Glutaryl-CoA => Crotonoyl-CoA. Glutaryl-CoA + Electron-transferring flavoprotein <=> Crotonoyl-CoA + Reduced electron-transferring flavoprotein + CO2 (R02488, EC 1.3.8.6). Catalysed by glutaryl-CoA dehydrogenase: JL101_015085.
  Crotonoyl-CoA => (S)-3-Hydroxybutanoyl-CoA. (S)-3-Hydroxybutanoyl-CoA <=> Crotonoyl-CoA + H2O (R03026, EC 4.2.1.17). Catalysed by enoyl-CoA hydratase: JL101_028645.
  Acetoacetyl-CoA => Acetyl-CoA. 2 Acetyl-CoA <=> CoA + Acetoacetyl-CoA (R00238, EC 2.3.1.9). Catalysed by acetyl-CoA C-acetyltransferase: JL101_000435, JL101_013875, bktB (JL101_021395), JL101_029225.
  L-2-Aminoadipate 6-semialdehyde <=> L-2-Aminoadipate (R13037). Catalysed by L-aminoadipate-semialdehyde dehydrogenase: JL101_014490.
  [Dihydrolipoyllysine-residue succinyltransferase] S-glutaryldihydrolipoyllysine => Glutaryl-CoA. Glutaryl-CoA + Enzyme N6-(dihydrolipoyl)lysine <=> CoA + [Dihydrolipoyllysine-residue succinyltransferase] S-glutaryldihydrolipoyllysine (R02571, EC 2.3.1.61). Catalysed by 2-oxoglutarate dehydrogenase E2 component (dihydrolipoamide succinyltransferase): odhB (JL101_001505).
  Enzyme N6-(dihydrolipoyl)lysine => Enzyme N6-(lipoyl)lysine. Enzyme N6-(dihydrolipoyl)lysine + NAD+ <=> Enzyme N6-(lipoyl)lysine + NADH + H+ (R07618, EC 1.8.1.4). Catalysed by dihydrolipoyl dehydrogenase: lpdA (JL101_001530), lpdA (JL101_012305).
  D-Lysine <=> 6-Amino-2-oxohexanoate. D-Lysine + 2-Oxo acid <=> 6-Amino-2-oxohexanoate + D-Amino acid (R02851, EC 2.6.1.21). Catalysed by D-alanine transaminase: JL101_012380, JL101_021190.
  4-Trimethylammoniobutanal => 4-Trimethylammoniobutanoate. 4-Trimethylammoniobutanal + NAD+ + H2O <=> 4-Trimethylammoniobutanoate + NADH + H+ (R03283, EC 1.2.1.3). Catalysed by aldehyde dehydrogenase (NAD+): JL101_008395, JL101_031640.
